Organism: Thermosphaera chiliense. Proteins placed by automatic annotation (unreviewed entries).

Sub-pathway: thiamine diphosphate from thiamine phosphate
Step 1 of 1: thiamine-phosphate kinase (EC 2.7.4.16). Genes: thiL (IMZ38_05230, A0A7M1URG3)
  thiamine phosphate + ATP = thiamine diphosphate + ADP [RHEA:15913]

Pathway: thiamine diphosphate biosynthesis (cofactor biosynthesis) in Thermosphaera chiliense.
